Fructoselysine and Psicoselysine Degradation (SMP0479159, PW501069)

Organism: Cedecea davisae DSM 4568
Category: Metabolite Pathway / Metabolic
Propagated by homology from SMP0002063

Summary:
Fructosamines are compounds that result from glycation reactions between a sugar and a primary amine, followed by isomerization via the Amadori rearrangement. In fructoselysine degradation, fructoselysine firstly converts to 1-[(5-Amino-5-carboxypentyl)amino]-1-deoxyfructose by protein frlC, and then 1-[(5-Amino-5-carboxypentyl)amino]-1-deoxyfructose is transformed to fructoselysine-6-phosphate by fructoselysine kinase which is powered by ATP. Fructoselysine-6-phosphate finally degrades to β-D-Glucose 6-phosphate and L-lysine by fructoselysine 6-phosphate deglycase.

Proteins:
Fructokinase; Glutamine--fructose-6-phosphate aminotransferase [isomerizing]

Genes in the diagram:
HMPREF0201_03982, HMPREF0201_02153, glmS

Compounds and other labels in the diagram:
1-[(5-Amino-5-carboxypentyl)amino]-1-deoxyfructose; Adenosine diphosphate; Adenosine triphosphate; Fructoselysine; Fructoselysine-6-phosphate; Hydrogen Ion; L-Lysine; Water; β-D-Glucose 6-phosphate